A KEGG organism pathway
Organism: Gemmatimonas phototrophica (Prokaryotes > Bacteria > Gemmatimonadota > Gemmatimonas)
Genes are placed on KEGG's reference pathway by orthology. The organism may not use every step.
Only part of this genome's gene assignments is listed here.

[Reactions]
- 2,5-Dichloro-carboxymethylenebut-2-en-4-olide => 2,5-Dichloro-4-oxohex-2-enedioate. 2,5-Dichloro-carboxymethylenebut-2-en-4-olide + H2O <=> 2,5-Dichloro-4-oxohex-2-enedioate (R06835, EC 3.1.1.45). Catalysed by carboxymethylenebutenolidase: GEMMAAP_07070, GEMMAAP_16405, GEMMAAP_17610.
- cis-2-Chloro-4-carboxymethylenebut-2-en-1,4-olide => 2-Chloromaleylacetate. cis-2-Chloro-4-carboxymethylenebut-2-en-1,4-olide + H2O <=> 2-Chloromaleylacetate (R05511, EC 3.1.1.45). Catalysed by carboxymethylenebutenolidase: GEMMAAP_07070, GEMMAAP_16405, GEMMAAP_17610.
- trans-4-Carboxymethylenebut-2-en-4-olide => 2-Maleylacetate. trans-4-Carboxymethylenebut-2-en-4-olide + H2O <=> 2-Maleylacetate (R06838, EC 3.1.1.45). Catalysed by carboxymethylenebutenolidase: GEMMAAP_07070, GEMMAAP_16405, GEMMAAP_17610.
- cis-4-Carboxymethylenebut-2-en-4-olide => 2-Maleylacetate. cis-4-Carboxymethylenebut-2-en-4-olide + H2O <=> 2-Maleylacetate (R03893, EC 3.1.1.45). Catalysed by carboxymethylenebutenolidase: GEMMAAP_07070, GEMMAAP_16405, GEMMAAP_17610.
- Protoanemonin => cis-Acetylacrylate. Protoanemonin + H2O <=> cis-Acetylacrylate (R05510, EC 3.1.1.45). Catalysed by carboxymethylenebutenolidase: GEMMAAP_07070, GEMMAAP_16405, GEMMAAP_17610.
- 2,3,5-Trichlorodienelactone => 2,3,5-Trichloromaleylacetate. 2,3,5-Trichlorodienelactone + H2O <=> 2,3,5-Trichloromaleylacetate (R09136, EC 3.1.1.45). Catalysed by carboxymethylenebutenolidase: GEMMAAP_07070, GEMMAAP_16405, GEMMAAP_17610.

Name of this pathway: Chlorocyclohexane and chlorobenzene degradation - Gemmatimonas phototrophica
KEGG pathway gph00361
Class: Metabolism > Xenobiotics biodegradation and metabolism
